Vesicle trafficking > post-Golgi trafficking > coat protein recruiting
Sorghum bicolor, MapMan bin assignment (PLAZA 5.0)

Identifier: 22.3.2
Parent bin: Vesicle trafficking > post-Golgi trafficking
Child terms with annotated genes: Vesicle trafficking > post-Golgi trafficking > coat protein recruiting > ARF-GTPase (11); Vesicle trafficking > post-Golgi trafficking > coat protein recruiting > ARF-GTPase guanyl-nucleotide exchange (7); Vesicle trafficking > post-Golgi trafficking > coat protein recruiting > ARF-GTPase activation (14)

Vesicle trafficking > post-Golgi trafficking > coat protein recruiting > ARF-GTPase (11):
LOC8069106 LOC8055086 LOC8055283 LOC8085833 LOC8080050 LOC8071981 LOC8057077 LOC8067937 LOC8064160 LOC8073173 LOC8086279

Vesicle trafficking > post-Golgi trafficking > coat protein recruiting > ARF-GTPase guanyl-nucleotide exchange (7):
- LOC8054344 (brefeldin A-inhibited guanine nucleotide-exchange protein 2)
- LOC8055663 (ARF guanine-nucleotide exchange factor GNOM)
- LOC8056340 (brefeldin A-inhibited guanine nucleotide-exchange protein 5)
- LOC8057184 (ARF guanine-nucleotide exchange factor GNOM)
- LOC8063286 (ARF guanine-nucleotide exchange factor GNL2)
- LOC8071622 (brefeldin A-inhibited guanine nucleotide-exchange protein 1)
- LOC8083467 (brefeldin A-inhibited guanine nucleotide-exchange protein 1)

Vesicle trafficking > post-Golgi trafficking > coat protein recruiting > ARF-GTPase activation (14):
LOC8054803, LOC8055144, LOC8060851, LOC8060928, LOC8071762, LOC8074784, LOC8076825, LOC8081491, LOC8081755, LOC8082277, LOC8083692, LOC8083775, Sobic.003G427200, Sobic.004G081100
